L-methionine biosynthesis via salvage pathway in Planoprotostelium fungivorum

Class: Amino-acid biosynthesis. Proteins placed by automatic annotation (unreviewed entries).

Sub-pathway: L-methionine from S-methyl-5-thio-alpha-D-ribose 1-phosphate
Step 1 of 6: S-methyl-5-thioribose-1-phosphate isomerase (EC 5.3.1.23). Genes: PROFUN_16372 (A0A2P6MQQ6), PROFUN_11912 (A0A2P6N918)
  5-(methylsulfanyl)-alpha-D-ribose 1-phosphate = 5-(methylsulfanyl)-D-ribulose 1-phosphate [RHEA:19989]
Step 2 of 6: methylthioribulose 1-phosphate dehydratase (EC 4.2.1.109). Genes: PROFUN_07806 (A0A2P6MX54)
  5-(methylsulfanyl)-D-ribulose 1-phosphate = 5-methylsulfanyl-2,3-dioxopentyl phosphate + H2O [RHEA:15549]
Step 3 of 6: acireductone synthase (EC 3.1.3.77). Genes: PROFUN_07669 (A0A2P6MM42)
  5-methylsulfanyl-2,3-dioxopentyl phosphate + H2O = 1,2-dihydroxy-5-(methylsulfanyl)pent-1-en-3-one + phosphate [RHEA:21700]
Step 5 of 6: acireductone dioxygenase (Ni(2+)-requiring) (EC 1.13.11.53); acireductone dioxygenase (Fe(2+)-requiring) (EC 1.13.11.54). Genes: PROFUN_13710 (A0A2P6N365)
  1,2-dihydroxy-5-(methylsulfanyl)pent-1-en-3-one + O2 = 3-(methylsulfanyl)propanoate + CO + formate + 2 H(+) [RHEA:14161]
  1,2-dihydroxy-5-(methylsulfanyl)pent-1-en-3-one + O2 = 4-methylsulfanyl-2-oxobutanoate + formate + 2 H(+) [RHEA:24504]
Step 5 of 6: acireductone dioxygenase (Fe(2+)-requiring) (EC 1.13.11.54); acireductone dioxygenase (Ni(2+)-requiring) (EC 1.13.11.53). Genes: PROFUN_03587 (A0A2P6MSI8)
  1,2-dihydroxy-5-(methylsulfanyl)pent-1-en-3-one + O2 = 4-methylsulfanyl-2-oxobutanoate + formate + 2 H(+) [RHEA:24504]
  1,2-dihydroxy-5-(methylsulfanyl)pent-1-en-3-one + O2 = 3-(methylsulfanyl)propanoate + CO + formate + 2 H(+) [RHEA:14161]
